L-lysine biosynthesis via AAA pathway in Smittium mucronatum

Class: Amino-acid biosynthesis. Proteins placed by automatic annotation (unreviewed entries).

Sub-pathway: L-lysine from L-alpha-aminoadipate (fungal route)
Step 1 of 3: L-aminoadipate-semialdehyde dehydrogenase (EC 1.2.1.31); L-2-aminoadipate reductase (EC 1.2.1.95). Genes: AYI68_g5836 (A0A1R0GT45)
  (S)-2-amino-6-oxohexanoate + NAD(+) + H2O = L-2-aminoadipate + NADH + 2 H(+) [RHEA:12308]
  (S)-2-amino-6-oxohexanoate + NADP(+) + H2O = L-2-aminoadipate + NADPH + 2 H(+) [RHEA:12304]
  (S)-2-amino-6-oxohexanoate + AMP + diphosphate + NADP(+) = L-2-aminoadipate + NADPH + ATP + H(+) [RHEA:46936]
Step 3 of 3: saccharopine dehydrogenase (NAD(+), L-lysine-forming) (EC 1.5.1.7). Genes: AYI68_g4768 (A0A1R0GWB3)
  L-saccharopine + NAD(+) + H2O = L-lysine + 2-oxoglutarate + NADH + H(+) [RHEA:12440]
